MapMan bin: Vesicle trafficking > post-Golgi trafficking > clathrin coated vesicle (CCV) machinery > TPLATE cargo co-adaptor complex > component TPLATE
Species: Fragaria vesca
Database: MapMan bin assignment (PLAZA 5.0)
Identifier: 22.3.1.7.1
Parent bin: Vesicle trafficking > post-Golgi trafficking > clathrin coated vesicle (CCV) machinery > TPLATE cargo co-adaptor complex

Genes assigned to this bin (1):
- FvH4_5g15940
